UDP-alpha-D-xylose biosynthesis in Deinococcus aerius

Class: Nucleotide-sugar biosynthesis. Proteins placed by automatic annotation (unreviewed entries).

Other members. Genes: DAERI_080011 (A0A2I9D6Z2)
